D-alanine biosynthesis in Actinomyces weissii

Class: Amino-acid biosynthesis. Proteins placed by automatic annotation (unreviewed entries).

Sub-pathway: D-alanine from L-alanine
Step 1 of 1: alanine racemase (EC 5.1.1.1). Genes: alr (JG540_02600, A0A7T7S2N2)
  L-alanine = D-alanine [RHEA:20249]
